MapMan bin: Redox homeostasis > ascorbate-based redox regulation > ascorbate metabolism > L-galactose biosynthesis pathway > GDP-L-galactose phosphorylase (VTC2/5)
Species: Magnolia biondii
Database: MapMan bin assignment (PLAZA 5.0)
Identifier: 10.5.6.1.5
Parent bin: Redox homeostasis > ascorbate-based redox regulation > ascorbate metabolism > L-galactose biosynthesis pathway

Genes assigned to this bin (2):
- MBI07_g19551_MAGBIO
- MBI13_g34061_MAGBIO
